Pathway: Mitophagy - animal - Trichoplax adhaerens (placozoan)
KEGG pathway tad04137
Organism: Trichoplax adhaerens (placozoan) (Eukaryotes > Animals > other Eumetazoa > Placozoans)
Genes are placed on KEGG's reference pathway by orthology. The organism may not use every step.
Class: Cellular Processes > Transport and catabolism

Interactions and regulation (reference wiring, genes placed by orthology)
  TRIADDRAFT_24155 [AMFR] activates the complex of TRIADDRAFT_33247 [RP-L40e] group (TRIADDRAFT_33247 [RP-L40e], TRIADDRAFT_33280 [RP-L40e], TRIADDRAFT_35406 [RP-S27Ae], TRIADDRAFT_29688 [UBB_C], TRIADDRAFT_64418 [UBB_C]) + TRIADDRAFT_26969 [MFN1] group (TRIADDRAFT_26969 [MFN1], TRIADDRAFT_34083 [RHOT1], TRIADDRAFT_63767 [FKBP8], TRIADDRAFT_24576 [TOM70]) by ubiquitination.
  TRIADDRAFT_21320 [SMURF] activates the complex of TRIADDRAFT_33247 [RP-L40e] group + TRIADDRAFT_26969 [MFN1] group by ubiquitination.
  TRIADDRAFT_58535 [MARCH5] activates the complex of TRIADDRAFT_33247 [RP-L40e] group + TRIADDRAFT_26969 [MFN1] group by ubiquitination.
  The complex of TRIADDRAFT_53330 [PINK1] + TRIADDRAFT_51380 [TOM40] + TRIADDRAFT_24576 [TOM70] + TRIADDRAFT_57314 [TOM20] activates TRIADDRAFT_30786 [ARIH1] and TRIADDRAFT_54385 [BECN].
  The complex of TRIADDRAFT_53330 [PINK1] + TRIADDRAFT_51380 [TOM40] + TRIADDRAFT_24576 [TOM70] + TRIADDRAFT_57314 [TOM20] activates TRIADDRAFT_26044 [PARK2] by phosphorylation.
  TRIADDRAFT_30786 [ARIH1] activates the complex of TRIADDRAFT_33247 [RP-L40e] group + TRIADDRAFT_26969 [MFN1] group by ubiquitination.
  TRIADDRAFT_26044 [PARK2] activates the complex of TRIADDRAFT_33247 [RP-L40e] group + TRIADDRAFT_26969 [MFN1] group by ubiquitination.
  TRIADDRAFT_53330 [PINK1] activates TRIADDRAFT_16993 [BCL2L1] by phosphorylation.
  TRIADDRAFT_16993 [BCL2L1] inhibits TRIADDRAFT_5303 [PGAM5]/TRIADDRAFT_5385 [PGAM5].
  TRIADDRAFT_5303 [PGAM5]/TRIADDRAFT_5385 [PGAM5] inhibits TRIADDRAFT_60503 [FUNDC1] by dephosphorylation.
  TRIADDRAFT_60503 [FUNDC1] binds TRIADDRAFT_35852 [GABARAP] group (TRIADDRAFT_35852 [GABARAP], TRIADDRAFT_37901 [GABARAP], TRIADDRAFT_19802 [MAP1LC], TRIADDRAFT_57027 [MAP1LC]).
  TRIADDRAFT_37508 [HUWE1] activates the complex of TRIADDRAFT_33247 [RP-L40e] group + TRIADDRAFT_26969 [MFN1] group by ubiquitination.
  TRIADDRAFT_19410 [USP8] activates TRIADDRAFT_26044 [PARK2].
  TRIADDRAFT_59808 [USP30] inhibits TRIADDRAFT_26969 [MFN1] group.
  TRIADDRAFT_26969 [MFN1] group binds TRIADDRAFT_53572 [TAX1BP1] and TRIADDRAFT_64162 [SQSTM1].
  TRIADDRAFT_64162 [SQSTM1] binds TRIADDRAFT_35852 [GABARAP] group.
  TRIADDRAFT_53572 [TAX1BP1] binds TRIADDRAFT_35852 [GABARAP] group.
  TRIADDRAFT_50201 [CSNK2A]/TRIADDRAFT_6279 [CSNK2B] inhibits TRIADDRAFT_60503 [FUNDC1] by phosphorylation.
  TRIADDRAFT_27982 [EIF2S1] activates TRIADDRAFT_63596 [ATF4].
  TRIADDRAFT_63596 [ATF4] induces expression of TRIADDRAFT_26044 [PARK2].
  TRIADDRAFT_30150 [JNK] activates TRIADDRAFT_64084 [JUN] by phosphorylation.
  TRIADDRAFT_63767 [FKBP8] binds TRIADDRAFT_35852 [GABARAP] group.
  TRIADDRAFT_53259 [SAM50] binds TRIADDRAFT_35852 [GABARAP] group.
  TRIADDRAFT_26843 [PHB2] binds TRIADDRAFT_35852 [GABARAP] group.
  TRIADDRAFT_56159 [MTX]/TRIADDRAFT_60591 [MTX] binds TRIADDRAFT_35852 [GABARAP] group.
  TRIADDRAFT_21521 [RABGEF1] activates TRIADDRAFT_22550 [RAB5B].
  The complex of TRIADDRAFT_22109 [MON1] + TRIADDRAFT_34036 [CCZ1] activates TRIADDRAFT_20105 [RAB7A].
  TRIADDRAFT_26044 [PARK2] indirectly activates TRIADDRAFT_60032 [MITF].
  TRIADDRAFT_55214 [FIS1] activates TRIADDRAFT_38489 [TBC1D15]/TRIADDRAFT_52272 [TBC1D15].
  TRIADDRAFT_38489 [TBC1D15]/TRIADDRAFT_52272 [TBC1D15] activates TRIADDRAFT_20105 [RAB7A].

Genes
  TRIADDRAFT_53330: hypothetical protein [K05688; EC 2.7.11.1]
  TRIADDRAFT_51380: hypothetical protein [K11518]
  TRIADDRAFT_57314: hypothetical protein [K17770]
  TRIADDRAFT_24576: hypothetical protein [K17768]
  TRIADDRAFT_26044: hypothetical protein [K04556; EC 2.3.2.31]
  TRIADDRAFT_58535: hypothetical protein [K10660; EC 2.3.2.27]
  TRIADDRAFT_21320: hypothetical protein [K04678; EC 2.3.2.26]
  TRIADDRAFT_24155: hypothetical protein [K10636; EC 2.3.2.36]
  TRIADDRAFT_37508: hypothetical protein [K10592; EC 2.3.2.26]
  TRIADDRAFT_30786: hypothetical protein [K11968; EC 2.3.2.31]
  TRIADDRAFT_26969: hypothetical protein [K21356; EC 3.6.5.-]
  TRIADDRAFT_34083: hypothetical protein [K07870; EC 3.6.5.-]
  TRIADDRAFT_33247: hypothetical protein [K02927]
  TRIADDRAFT_33280: expressed hypothetical protein [K02927]
  TRIADDRAFT_35406: expressed hypothetical protein [K02977]
  TRIADDRAFT_29688: hypothetical protein [K08770]
  TRIADDRAFT_64418: hypothetical protein [K08770]
  TRIADDRAFT_53572: hypothetical protein [K21347]
  TRIADDRAFT_64162: expressed hypothetical protein [K14381]
  TRIADDRAFT_35852: expressed hypothetical protein [K08341]
  TRIADDRAFT_37901: gabarap protein [K08341]
  TRIADDRAFT_19802: hypothetical protein [K10435]
  TRIADDRAFT_57027: hypothetical protein [K10435]
  TRIADDRAFT_54385: hypothetical protein [K08334]
  TRIADDRAFT_19410: hypothetical protein [K11839; EC 3.4.19.12]
  TRIADDRAFT_59808: hypothetical protein [K11851; EC 3.4.19.12]
  TRIADDRAFT_16993: expressed hypothetical protein [K04570]
  TRIADDRAFT_5303: hypothetical protein [K15637; EC 3.1.3.16]
  TRIADDRAFT_5385: hypothetical protein [K15637; EC 3.1.3.16]
  TRIADDRAFT_50201: hypothetical protein [K03097; EC 2.7.11.1]
  TRIADDRAFT_6279: protein kinase Ck2-beta [K03115]
  TRIADDRAFT_60503: hypothetical protein [K17986]
  TRIADDRAFT_63767: hypothetical protein [K09574; EC 5.2.1.8]
  TRIADDRAFT_53259: hypothetical protein [K07277]
  TRIADDRAFT_26843: hypothetical protein [K17081]
  TRIADDRAFT_56159: hypothetical protein [K17776]
  TRIADDRAFT_60591: hypothetical protein [K17776]
  TRIADDRAFT_27982: hypothetical protein [K03237]
  TRIADDRAFT_63596: expressed hypothetical protein [K04374]
  TRIADDRAFT_30150: hypothetical protein [K04440; EC 2.7.11.24]
  TRIADDRAFT_64084: expressed hypothetical protein [K04448]
  TRIADDRAFT_29518: hypothetical protein [K02833]
  TRIADDRAFT_25137: hypothetical protein [K09408]
  TRIADDRAFT_60032: hypothetical protein [K09455]
  TRIADDRAFT_21521: hypothetical protein [K20131]
  TRIADDRAFT_22550: hypothetical protein [K07888]
  TRIADDRAFT_22109: hypothetical protein [K20195]
  TRIADDRAFT_34036: hypothetical protein [K27045]
  TRIADDRAFT_20105: Rab7 protein [K07897; EC 3.6.5.2]
  TRIADDRAFT_38489: hypothetical protein [K20168]
  TRIADDRAFT_52272: hypothetical protein [K20168]
  TRIADDRAFT_55214: hypothetical protein [K17969]
  TRIADDRAFT_22278: hypothetical protein [K17907]
  TRIADDRAFT_27324: hypothetical protein [K17079; EC 3.6.5.5]
  TRIADDRAFT_58897: hypothetical protein [K13525]
